A KEGG organism pathway
Organism: Geomonas subterranea (Prokaryotes > Bacteria > Thermodesulfobacteriota > Geomonas)
The steps and any description are KEGG's general ones. This genome's genes are matched to them by orthology.

Reactions
Succinate + Quinone => Fumarate + Hydroquinone. Quinone + Succinate <=> Hydroquinone + Fumarate (R02164, EC 1.3.5.1). Catalysed by succinate dehydrogenase flavoprotein subunit: KP001_11545; succinate dehydrogenase iron-sulfur subunit: KP001_11540; succinate dehydrogenase cytochrome b subunit: KP001_11550.
Ubiquinone + NADH + H+ => Ubiquinol + NAD+. Ubiquinone + NADH + H+ + 4 H+ <=> Ubiquinol + NAD+ + 4 H+ (R11945, EC 7.1.1.2). Catalysed by NADH-quinone oxidoreductase subunit A: ndhC (KP001_15810), KP001_17370; NADH-quinone oxidoreductase subunit B: KP001_17375; NADH-quinone oxidoreductase subunit C: KP001_17380; NADH-quinone oxidoreductase subunit D: nuoD (KP001_17385); NADH-quinone oxidoreductase subunit E: KP001_01960, nuoE (KP001_15820), nuoE (KP001_17390); NADH-quinone oxidoreductase subunit F: nuoF (KP001_01965), nuoF (KP001_15825), nuoF (KP001_17395); NADH-quinone oxidoreductase subunit G: KP001_15830, KP001_17400; NADH-quinone oxidoreductase subunit H: nuoH (KP001_15835), nuoH (KP001_17405); NADH-quinone oxidoreductase subunit I: nuoI (KP001_15845), nuoI (KP001_17410); NADH-quinone oxidoreductase subunit J: KP001_15850, KP001_17415; NADH-quinone oxidoreductase subunit K: nuoK (KP001_15855), nuoK (KP001_17420); NADH-quinone oxidoreductase subunit L: nuoL (KP001_15860), nuoL (KP001_17425); NADH-quinone oxidoreductase subunit M: KP001_15865, KP001_17430; NADH-quinone oxidoreductase subunit N: KP001_15875, KP001_17435; bidirectional [NiFe] hydrogenase diaphorase subunit: KP001_01970; NADH-quinone oxidoreductase subunit B/C/D: KP001_15815.

Other genes on the map
KP001_21310: cytochrome bc complex cytochrome b subunit [K00412]
KP001_16485: protoheme IX farnesyltransferase [K02257; EC 2.5.1.141]
KP001_16495: cytochrome C oxidase subunit IV family protein [K02277; EC 7.1.1.9]
KP001_16500: cytochrome c oxidase subunit 3 family protein [K02276; EC 7.1.1.9]
ctaD (KP001_16505): cytochrome c oxidase subunit I [K02274; EC 7.1.1.9]
coxB (KP001_16490): cytochrome c oxidase subunit II [K02275; EC 7.1.1.9]
KP001_00640: cbb3-type cytochrome c oxidase subunit I [K00404; EC 7.1.1.9]
KP001_16120: cbb3-type cytochrome c oxidase subunit I [K00404; EC 7.1.1.9]
KP001_00635: cbb3-type cytochrome c oxidase subunit II [K00405]
KP001_16125: cbb3-type cytochrome c oxidase subunit II [K00405]
KP001_00625: c-type cytochrome [K00406]
KP001_00760: cytochrome ubiquinol oxidase subunit I [K00425; EC 7.1.1.7]
cydB (KP001_00765): cytochrome d ubiquinol oxidase subunit II [K00426; EC 7.1.1.7]
atpA (KP001_17230): F0F1 ATP synthase subunit alpha [K02111; EC 7.1.2.2, 7.2.2.1]
atpD (KP001_17240): F0F1 ATP synthase subunit beta [K02112; EC 7.1.2.2, 7.2.2.1]
atpG (KP001_17235): ATP synthase F1 subunit gamma [K02115]
KP001_17225: F0F1 ATP synthase subunit delta [K02113]
KP001_17245: F0F1 ATP synthase subunit epsilon [K02114]
atpB (KP001_17340): F0F1 ATP synthase subunit A [K02108]
KP001_17215: hypothetical protein [K02109]
KP001_17220: ATP synthase F0 subunit B [K02109]
atpE (KP001_17335): ATP synthase F0 subunit C [K02110]
KP001_13150: putative manganese-dependent inorganic diphosphatase [K15986; EC 3.6.1.1]
ppk1 (KP001_21175): polyphosphate kinase 1 [K00937; EC 2.7.4.1]

Name of this pathway: Oxidative phosphorylation - Geomonas subterranea
KEGG pathway gsub00190
Class: Metabolism > Energy metabolism

Modules complete in this genome
NADH:quinone oxidoreductase, prokaryotes (M00144)
Cytochrome c oxidase, prokaryotes (M00155)
F-type ATPase, prokaryotes and chloroplasts (M00157)
